AGORA2 Bacteroides thetaiotaomicron ERR1022459: Phenylalanine metabolism
Organism: Bacteroides thetaiotaomicron ERR1022459
13 reactions and 10 genes.

1. 3-deoxy-D-arabino-heptulosonate 7-phosphate synthetase, EC 4.1.2.15
   D-Erythrose 4-phosphate + H2O + Phosphoenolpyruvate -> 2-Dehydro-3-deoxy-D-arabino-heptonate 7-phosphate + phosphate  (cytosol)
   Genes: unknown gene and ERR1022459.contigs.RAST.CDS.2293 and unknown gene

2. 3-dehydroquinate synthase, EC 4.2.3.4
   2-Dehydro-3-deoxy-D-arabino-heptonate 7-phosphate -> 3-Dehydroquinate + phosphate  (cytosol)
   Genes: ERR1022459.contigs.RAST.CDS.2350

3. 3-dehydroquinate dehydratase, irreversible, EC 4.2.1.10
   3-Dehydroquinate -> 3-Dehydroshikimate + H2O  (cytosol)
   Genes: ERR1022459.contigs.RAST.CDS.5132

4. shikimate dehydrogenase, EC 1.1.1.25
   3-Dehydroshikimate + H+ + NADPH <-> NADP+ + Shikimate  (cytosol)
   Genes: ERR1022459.contigs.RAST.CDS.3137

5. shikimate kinase, EC 2.7.1.71
   ATP + Shikimate -> ADP + H+ + Shikimate 5-phosphate  (cytosol)
   Genes: ERR1022459.contigs.RAST.CDS.830

6. 3-phosphoshikimate 1-carboxyvinyltransferase, EC 2.5.1.19
   Phosphoenolpyruvate + Shikimate 5-phosphate <-> 5-O-(1-Carboxyvinyl)-3-phosphoshikimate + phosphate  (cytosol)
   Genes: ERR1022459.contigs.RAST.CDS.1286

7. chorismate synthase, EC 4.2.3.5
   5-O-(1-Carboxyvinyl)-3-phosphoshikimate -> chorismate + phosphate  (cytosol)
   Genes: ERR1022459.contigs.RAST.CDS.1196

8. chorismate mutase, EC 5.4.99.5
   chorismate -> Prephenate  (cytosol)

9. L-arogenate:2-oxoglutarate aminotransferase, EC 2.6.1.57
   L-Arogenate + Oxaloacetate <-> L-aspartate + Prephenate  (cytosol)
   Genes: ERR1022459.contigs.RAST.CDS.2294

10. prephenate dehydratase, EC 4.2.1.51
   H+ + Prephenate -> CO2 + H2O + keto-phenylpyruvate  (cytosol)
   Genes: ERR1022459.contigs.RAST.CDS.2295

11. indolepyruvate ferredoxin oxidoreductase (phenylpyvurate), EC 1.2.7.8
   CoA + Oxidized ferredoxin + H+ + keto-phenylpyruvate <-> CO2 + Reduced ferredoxin + phenylacetyl-CoA(4-)  (cytosol)

12. phenylacetate-CoA ligase, EC 6.2.1.30
   ATP + CoA + phenylacetate <-> AMP + phenylacetyl-CoA(4-) + Diphosphate  (cytosol)

13. Phenylalanine Transaminase, EC 2.6.1.1, 2.6.1.42, 2.6.1.5, 2.6.1.57, 2.6.1.58, 2.6.1.9
   2-Oxoglutarate + L-phenylalanine <-> L-glutamate + keto-phenylpyruvate  (cytosol)
   Genes: ERR1022459.contigs.RAST.CDS.2294 or (unknown gene and ERR1022459.contigs.RAST.CDS.4182)